External stimuli response > drought > stomatal closure signalling > histone methylase (CAU1/PRMT5)
Medicago truncatula, MapMan bin assignment (PLAZA 5.0)

Identifier: 26.5.1.1
Parent bin: External stimuli response > drought > stomatal closure signalling

Genes assigned to this bin (1):
- Medtr3g108640
